One subsystem of EMBL GEMs Shewanella baltica OS678, a genome-scale metabolic model of Shewanella baltica OS678: 4 reactions and 1 gene.
The model file names no subsystems; reactions are grouped by the subsystem or pathway that their identifiers have in BiGG, VMH, KEGG or MetaCyc, so a group may be only a fragment of its pathway.

1. 3 4 dihydroxyphenylacetate 2 3 dioxygenase, EC 1.13.11.15
   O2 + 3-4-Dihydroxyphenylacetate -> H+ + 2-Hydroxy-5-carboxymethylmuconate-Semialdehyde  (cytosol)

2. 4 carboxy 2 hydroxymuconate 6 semialdehyde dehydrogenase, EC 1.2.1.60
   H2O + NAD+ + 2-Hydroxy-5-carboxymethylmuconate-Semialdehyde -> 2 H+ + NADH + 5-Carboxymethyl-2-hydroxymuconate  (cytosol)

3. 5 carboxymethyl 2 hydroxymuconate delta isomerase, EC 5.3.3.10
   5-Carboxymethyl-2-hydroxymuconate -> 5-Carboxy-2-oxohept-3-enedioate  (cytosol)

4. 5 carboxy 2 oxohept 3 enedioate decarboxylation
   H+ + 5-Carboxy-2-oxohept-3-enedioate -> CO2 + 2-Hydroxyhepta-2-4-dienedioate  (cytosol)
   Genes: SBAL678_RS30630 [WP_006085186_1]

Subsystem: 4 hydroxyphenylacetate catabolism